Organism: Utricularia gibba
Source: MapMan bin assignment (PLAZA 5.0)

Genes assigned to this bin (2):
- unitig_22.g6429
- unitig_8.g3149

MapMan bin: Protein translocation > endoplasmic reticulum > co-translational insertion system > SRP (signal recognition particle) receptor complex > component SR-beta
Identifier: 23.3.1.2.2
Parent bin: Protein translocation > endoplasmic reticulum > co-translational insertion system > SRP (signal recognition particle) receptor complex
